Coenzyme A biosynthesis in Streptomyces pluripotens

Class: Cofactor biosynthesis. Proteins placed by automatic annotation (unreviewed entries).

Sub-pathway: CoA from (R)-pantothenate
Step 1 of 5: pantothenate kinase (EC 2.7.1.33). Genes: coaA (LK07_13240, A0A221NXU7), coaX (LK07_14790, A0A221NYM3)
  (R)-pantothenate + ATP = (R)-4'-phosphopantothenate + ADP + H(+) [RHEA:16373]
Step 3 of 5: phosphopantothenoylcysteine decarboxylase (EC 4.1.1.36); phosphopantothenate--cysteine ligase (CTP) (EC 6.3.2.5). Genes: coaBC (LK07_05170, A0A221NUL1)
  N-[(R)-4-phosphopantothenoyl]-L-cysteine + H(+) = (R)-4'-phosphopantetheine + CO2 [RHEA:16793]
  (R)-4'-phosphopantothenate + L-cysteine + CTP = N-[(R)-4-phosphopantothenoyl]-L-cysteine + CMP + diphosphate + H(+) [RHEA:19397]
Step 4 of 5: pantetheine-phosphate adenylyltransferase (EC 2.7.7.3). Genes: coaD (LK07_25360, A0A221P3D9)
  (R)-4'-phosphopantetheine + ATP + H(+) = 3'-dephospho-CoA + diphosphate [RHEA:19801]
Step 5 of 5: dephospho-CoA kinase (EC 2.7.1.24). Genes: coaE (LK07_07930, A0A221NVH7)
  3'-dephospho-CoA + ATP = ADP + CoA + H(+) [RHEA:18245]
